EMBL GEMs Gordonia westfalica DSM 44215: Tyrosine metabolism
Organism: Gordonia westfalica DSM 44215
3 reactions and 2 genes.
The model file names no subsystems; reactions are grouped by the subsystem or pathway that their identifiers have in BiGG, VMH, KEGG or MetaCyc, so a group may be only a fragment of its pathway.

1. 4 carboxy 2 hydroxymuconate 6 semialdehyde dehydrogenase (4C2HM6SADH), EC 1.2.1.60
   H2O + Nicotinamide adenine dinucleotide + 2-Hydroxy-5-carboxymethylmuconate-Semialdehyde → 2 H+ + Nicotinamide adenine dinucleotide - reduced + 5-Carboxymethyl-2-hydroxymuconate  (cytosol)

2. 5 carboxymethyl 2 hydroxymuconate delta isomerase (5CM2HMUDI), EC 5.3.3.10
   5-Carboxymethyl-2-hydroxymuconate → 5-Carboxy-2-oxohept-3-enedioate  (cytosol)

3. 2-hydroxyhepta-2,4-diene-1,7-dioate isomerase (HHDDI)
   2-Hydroxyhepta-2-4-dienedioate ⇌ 2-Oxohept-3-ene-1,7-dioate  (cytosol)
   Genes: WP_074849648.1 or WP_074849691.1

Genes: WP_074849648.1, WP_074849691.1